A KEGG organism pathway
Organism: Staphylococcus agnetis (Prokaryotes > Bacteria > Bacilli > Staphylococcus)
Derived from the reference map by orthology, which does not show that the pathway is active here.

[Reaction sequence 1]
(1) UDP => dUDP. dUDP + Thioredoxin disulfide + H2O <=> Thioredoxin + UDP (R02018, EC 1.17.4.1). Catalysed by ribonucleoside-diphosphate reductase alpha chain: nrdE (EP23_12080); ribonucleoside-diphosphate reductase beta chain: nrdF (EP23_12085).
(2) dUDP <=> dUTP. ATP + dUDP <=> ADP + dUTP (R02331, EC 2.7.4.6). Catalysed by nucleoside-diphosphate kinase: ndk (EP23_03230).
(3) dUTP => dUMP. dUTP + H2O <=> dUMP + Diphosphate (R02100, EC 3.6.1.23). Catalysed by dUTP diphosphatase: EP23_01020.
(4) dUMP => dTMP. dUMP + 5,10-Methylenetetrahydrofolate <=> Dihydrofolate + dTMP (R02101, EC 2.1.1.45). Catalysed by thymidylate synthase: EP23_03070.
(5) dTMP => dTDP. ATP + dTMP <=> ADP + dTDP (R02094, EC 2.7.4.9). Catalysed by dTMP kinase: EP23_10845.
(6) dTDP <=> dTTP. ATP + dTDP <=> ADP + dTTP (R02093, EC 2.7.4.6). Catalysed by nucleoside-diphosphate kinase: ndk.

[Reaction sequence 2]
(1) UMP <=> UDP. ATP + UMP <=> ADP + UDP (R00158, EC 2.7.4.22). Catalysed by uridylate kinase: EP23_02315.
(2) UDP <=> UTP. ATP + UDP <=> ADP + UTP (R00156, EC 2.7.4.6). Catalysed by nucleoside-diphosphate kinase: ndk.
(3) UTP => CTP. ATP + UTP + Ammonia <=> ADP + Orthophosphate + CTP (R00571, EC 6.3.4.2). Catalysed by CTP synthase: EP23_06425. Alternatively: ATP + UTP + L-Glutamine + H2O <=> ADP + Orthophosphate + CTP + L-Glutamate (R00573, EC 6.3.4.2). Catalysed by CTP synthase: EP23_06425.
(4) CTP <=> CDP. ATP + CDP <=> ADP + CTP (R00570, EC 2.7.4.6). Catalysed by nucleoside-diphosphate kinase: ndk.

[Reaction sequence 3]
(1) ADP => dADP. dADP + Thioredoxin disulfide + H2O <=> Thioredoxin + ADP (R02017, EC 1.17.4.1). Catalysed by ribonucleoside-diphosphate reductase alpha chain: nrdE; ribonucleoside-diphosphate reductase beta chain: nrdF.
(2) dADP => dATP. ATP + dADP <=> ADP + dATP (R01137, EC 2.7.4.6). Catalysed by nucleoside-diphosphate kinase: ndk.
(3) New starting compound: GDP => dGDP. dGDP + Thioredoxin disulfide + H2O <=> GDP + Thioredoxin (R02019, EC 1.17.4.1). Catalysed by ribonucleoside-diphosphate reductase alpha chain: nrdE; ribonucleoside-diphosphate reductase beta chain: nrdF.
(4) dGDP => dGTP. ATP + dGDP <=> ADP + dGTP (R01857, EC 2.7.4.6). Catalysed by nucleoside-diphosphate kinase: ndk.
(5) New starting compound: CDP => dCDP. dCDP + Thioredoxin disulfide + H2O <=> Thioredoxin + CDP (R02024, EC 1.17.4.1). Catalysed by ribonucleoside-diphosphate reductase alpha chain: nrdE; ribonucleoside-diphosphate reductase beta chain: nrdF.
(6) dCDP <=> dCTP. ATP + dCDP <=> ADP + dCTP (R02326, EC 2.7.4.6). Catalysed by nucleoside-diphosphate kinase: ndk.
(7) New starting compound: UDP => dUDP. Reaction R02018 (nrdE, nrdF), as in step 1 of reaction sequence 1.
(8) dUDP <=> dUTP. Reaction R02331 (ndk), as in step 2 of reaction sequence 1.

[Reaction sequence 4]
(1) L-Glutamine => Carbamoyl phosphate. 2 ATP + L-Glutamine + HCO3- + H2O <=> 2 ADP + Orthophosphate + L-Glutamate + Carbamoyl phosphate (R00575, EC 6.3.5.5). Catalysed by carbamoyl-phosphate synthase large subunit: carB (EP23_02010); carbamoyl-phosphate synthase small subunit: carA (EP23_02005).
(2) Carbamoyl phosphate => N-Carbamoyl-L-aspartate. Carbamoyl phosphate + L-Aspartate <=> Orthophosphate + N-Carbamoyl-L-aspartate (R01397, EC 2.1.3.2). Catalysed by aspartate carbamoyltransferase catalytic subunit: EP23_01995.
(3) N-Carbamoyl-L-aspartate <=> (S)-Dihydroorotate. (S)-Dihydroorotate + H2O <=> N-Carbamoyl-L-aspartate (R01993, EC 3.5.2.3). Catalysed by dihydroorotase: EP23_02000.
(4) (S)-Dihydroorotate <=> Orotate. (S)-Dihydroorotate + NAD+ <=> Orotate + H+ + NADH (R01869, EC 1.3.1.14). Catalysed by dihydroorotate dehydrogenase electron transfer subunit: EP23_02015; dihydroorotate dehydrogenase (NAD+) catalytic subunit: EP23_02020.
(5) Orotate + 5-Phospho-alpha-D-ribose 1-diphosphate <=> Orotidine 5'-phosphate. Orotidine 5'-phosphate + Diphosphate <=> Orotate + 5-Phospho-alpha-D-ribose 1-diphosphate (R01870, EC 2.4.2.10). Catalysed by orotate phosphoribosyltransferase: EP23_02030.
(6) Orotidine 5'-phosphate => UMP. Orotidine 5'-phosphate <=> UMP + CO2 (R00965, EC 4.1.1.23). Catalysed by orotidine-5'-phosphate decarboxylase: pyrF (EP23_02025).

[Further reactions]
- Uracil => UMP. UMP + Diphosphate <=> Uracil + 5-Phospho-alpha-D-ribose 1-diphosphate (R00966, EC 2.4.2.9). Catalysed by uracil phosphoribosyltransferase: upp (EP23_06350); pyrimidine operon attenuation protein / uracil phosphoribosyltransferase: pyrR (EP23_01985).
- Uridine => UMP. ATP + Uridine <=> ADP + UMP (R00964, EC 2.7.1.48). Catalysed by uridine kinase: udk (EP23_03900).
- Uracil <=> Pseudouridine 5'-phosphate. Uracil + D-Ribose 5-phosphate <=> Pseudouridine 5'-phosphate + H2O (R01055, EC 4.2.1.70). Catalysed by pseudouridylate synthase: EP23_08825.
- Uridine => UMP. UTP + Uridine <=> UDP + UMP (R00967). Catalysed by uridine kinase: udk.
- Uridine => UMP. GTP + Uridine <=> GDP + UMP (R00968, EC 2.7.1.48). Catalysed by uridine kinase: udk.
- Uridine => UMP. ITP + Uridine <=> IDP + UMP (R00970). Catalysed by uridine kinase: udk.
- Uridine <=> Uracil. Uridine + Orthophosphate <=> Uracil + alpha-D-Ribose 1-phosphate (R01876, EC 2.4.2.2). Catalysed by pyrimidine-nucleoside phosphorylase: EP23_06480.
- Uridine => UMP. dGTP + Uridine <=> dGDP + UMP (R01880). Catalysed by uridine kinase: udk.
- Uridine => UMP. dTTP + Uridine <=> dTDP + UMP (R02097). Catalysed by uridine kinase: udk.
- Uridine => UMP. dCTP + Uridine <=> dCDP + UMP (R02327). Catalysed by uridine kinase: udk.
- Uridine => UMP. dUTP + Uridine <=> dUDP + UMP (R02332). Catalysed by uridine kinase: udk.
- dUMP => dUDP. ATP + dUMP <=> ADP + dUDP (R02098, EC 2.7.4.9). Catalysed by dTMP kinase: EP23_10845.
- Deoxyuridine => dUMP. ATP + Deoxyuridine <=> ADP + dUMP (R02099, EC 2.7.1.21). Catalysed by thymidine kinase: EP23_06385.
- Deoxyuridine <=> Uracil. Deoxyuridine + Orthophosphate <=> Uracil + 2-Deoxy-D-ribose 1-phosphate (R02484, EC 2.4.2.2). Catalysed by pyrimidine-nucleoside phosphorylase: EP23_06480.
- Thymidine => dTMP. ATP + Thymidine <=> ADP + dTMP (R01567, EC 2.7.1.21). Catalysed by thymidine kinase: EP23_06385.
- Thymidine <=> Thymine + 2-Deoxy-D-ribose 1-phosphate. Thymidine + Orthophosphate <=> Thymine + 2-Deoxy-D-ribose 1-phosphate (R01570, EC 2.4.2.2). Catalysed by pyrimidine-nucleoside phosphorylase: EP23_06480.
- UTP => dUTP. UTP + Formate <=> dUTP + CO2 + H2O (R11635, EC 1.1.98.6). Catalysed by ribonucleoside-triphosphate reductase (formate): nrdD (EP23_09690).
- Cytosine <=> Cytidine. Cytidine + Orthophosphate <=> Cytosine + alpha-D-Ribose 1-phosphate (R02296, EC 2.4.2.2). Catalysed by pyrimidine-nucleoside phosphorylase: EP23_06480.
- Cytidine => CMP. ATP + Cytidine <=> ADP + CMP (R00513, EC 2.7.1.48). Catalysed by uridine kinase: udk.
- Cytidine => CMP. UTP + Cytidine <=> UDP + CMP (R00516). Catalysed by uridine kinase: udk.
- CMP <=> CDP. ATP + CMP <=> ADP + CDP (R00512, EC 2.7.4.25). Catalysed by CMP/dCMP kinase: EP23_03270.
- dCMP => dUMP. dCMP + H2O <=> dUMP + Ammonia (R01663, EC 3.5.4.12). Catalysed by dCMP deaminase: EP23_03810.
- Deoxycytidine => dCMP. ATP + Deoxycytidine <=> ADP + dCMP (R01666, EC 2.7.1.74). Catalysed by deoxyadenosine/deoxycytidine kinase: EP23_11305.
- dCMP <=> dCDP. ATP + dCMP <=> ADP + dCDP (R01665, EC 2.7.4.25). Catalysed by CMP/dCMP kinase: EP23_03270.
- 2'-Deoxy-5-hydroxymethylcytidine-5'-diphosphate => 2'-Deoxy-5-hydroxymethylcytidine-5'-triphosphate. 2'-Deoxy-5-hydroxymethylcytidine-5'-diphosphate + ATP <=> 2'-Deoxy-5-hydroxymethylcytidine-5'-triphosphate + ADP (R00139, EC 2.7.4.6). Catalysed by nucleoside-diphosphate kinase: ndk.
- Deoxycytidine => Deoxyuridine. Deoxycytidine + H2O <=> Deoxyuridine + Ammonia (R02485, EC 3.5.4.5). Catalysed by cytidine deaminase: cdd (EP23_03710), EP23_09635.
- dCTP => dUTP. dCTP + H2O <=> dUTP + Ammonia (R02325, EC 3.5.4.13). Catalysed by dCTP deaminase: dcd (EP23_08175).
- Cytidine => CMP. GTP + Cytidine <=> GDP + CMP (R00517, EC 2.7.1.48). Catalysed by uridine kinase: udk.
- Cytidine => CMP. dATP + Cytidine <=> dADP + CMP (R01548). Catalysed by uridine kinase: udk.
- Cytidine => Uridine. Cytidine + H2O <=> Uridine + Ammonia (R01878, EC 3.5.4.5). Catalysed by cytidine deaminase: cdd, EP23_09635.
- Cytidine => CMP. dGTP + Cytidine <=> dGDP + CMP (R02091). Catalysed by uridine kinase: udk.
- Cytidine => CMP. dCTP + Cytidine <=> dCDP + CMP (R02371). Catalysed by uridine kinase: udk.
- Cytidine => CMP. dUTP + Cytidine <=> dUDP + CMP (R02372). Catalysed by uridine kinase: udk.
- CTP => dCTP. CTP + Formate <=> dCTP + CO2 + H2O (R11636, EC 1.1.98.6). Catalysed by ribonucleoside-triphosphate reductase (formate): nrdD.
- 2',3'-Cyclic UMP => 3'-UMP. 2',3'-Cyclic UMP + H2O <=> 3'-UMP (R03538, EC 3.1.4.16). Catalysed by 2',3'-cyclic-nucleotide 2'-phosphodiesterase / 3'-nucleotidase: EP23_00770; 2',3'-cyclic-nucleotide 2'-phosphodiesterase: EP23_02490.
- 3'-UMP => Uridine. 3'-UMP + H2O <=> Uridine + Orthophosphate (R01877, EC 3.1.3.6). Catalysed by 2',3'-cyclic-nucleotide 2'-phosphodiesterase / 3'-nucleotidase: EP23_00770.
- 2',3'-Cyclic CMP => 3'-CMP. 2',3'-Cyclic CMP + H2O <=> 3'-CMP (R03929, EC 3.1.4.16). Catalysed by 2',3'-cyclic-nucleotide 2'-phosphodiesterase / 3'-nucleotidase: EP23_00770; 2',3'-cyclic-nucleotide 2'-phosphodiesterase: EP23_02490.
- 3'-CMP => Cytidine. 3'-CMP + H2O <=> Cytidine + Orthophosphate (R02370, EC 3.1.3.6). Catalysed by 2',3'-cyclic-nucleotide 2'-phosphodiesterase / 3'-nucleotidase: EP23_00770.

Name of this pathway: Pyrimidine metabolism - Staphylococcus agnetis
KEGG pathway sagq00240
Class: Metabolism > Nucleotide metabolism

[Modules complete in this genome]
- Pyrimidine ribonucleotide biosynthesis, UMP => UDP/UTP,CDP/CTP (M00052)
- Deoxyribonucleotide biosynthesis, ADP/GDP/CDP/UDP => dATP/dGTP/dCTP/dUTP (M00053)
- Pyrimidine deoxyribonucleotide biosynthesis, UDP => dTTP (M00938)
